L-histidine biosynthesis in Spirilliplanes yamanashiensis

Class: Amino-acid biosynthesis. Proteins placed by automatic annotation (unreviewed entries).

Sub-pathway: L-histidine from 5-phospho-alpha-D-ribose 1-diphosphate
Step 1 of 9: ATP phosphoribosyltransferase (EC 2.4.2.17). Genes: hisG (Sya03_43920, A0A8J4DLF8)
  1-(5-phospho-beta-D-ribosyl)-ATP + diphosphate = 5-phospho-alpha-D-ribose 1-diphosphate + ATP [RHEA:18473]
Step 2 of 9: phosphoribosyl-ATP diphosphatase (EC 3.6.1.31). Genes: hisE (Sya03_43930, A0A8J3YAG5)
  1-(5-phospho-beta-D-ribosyl)-ATP + H2O = 1-(5-phospho-beta-D-ribosyl)-5'-AMP + diphosphate + H(+) [RHEA:22828]
Step 3 of 9: phosphoribosyl-AMP cyclohydrolase (EC 3.5.4.19); phosphoribosyl-ATP diphosphatase (EC 3.6.1.31). Genes: hisI (Sya03_26800, A0A8J4DJK5)
  1-(5-phospho-beta-D-ribosyl)-5'-AMP + H2O = 1-(5-phospho-beta-D-ribosyl)-5-[(5-phospho-beta-D-ribosylamino)methylideneamino]imidazole-4-carboxamide [RHEA:20049]
  1-(5-phospho-beta-D-ribosyl)-ATP + H2O = 1-(5-phospho-beta-D-ribosyl)-5'-AMP + diphosphate + H(+) [RHEA:22828]
Step 4 of 9: 1-(5-phosphoribosyl)-5-[(5-phosphoribosylamino)methylideneamino]imidazole-4-carboxamide isomerase (EC 5.3.1.16). Genes: hisA (Sya03_27060, A0A8J3Y8N9)
  1-(5-phospho-beta-D-ribosyl)-5-[(5-phospho-beta-D-ribosylamino)methylideneamino]imidazole-4-carboxamide = 5-[(5-phospho-1-deoxy-D-ribulos-1-ylimino)methylamino]-1-(5-phospho-beta-D-ribosyl)imidazole-4-carboxamide [RHEA:15469]
Step 5 of 9: imidazole glycerol-phosphate synthase (EC 4.3.2.10). Genes: hisF (Sya03_27040, A0A8J3Y8H8)
  5-[(5-phospho-1-deoxy-D-ribulos-1-ylimino)methylamino]-1-(5-phospho-beta-D-ribosyl)imidazole-4-carboxamide + L-glutamine = D-erythro-1-(imidazol-4-yl)glycerol 3-phosphate + 5-amino-1-(5-phospho-beta-D-ribosyl)imidazole-4-carboxamide + L-glutamate + H(+) [RHEA:24793]
Step 5 of 9: imidazole glycerol-phosphate synthase (EC 4.3.2.10); glutaminase (EC 3.5.1.2). Genes: hisH (Sya03_27080, A0A8J4DJ31)
  5-[(5-phospho-1-deoxy-D-ribulos-1-ylimino)methylamino]-1-(5-phospho-beta-D-ribosyl)imidazole-4-carboxamide + L-glutamine = D-erythro-1-(imidazol-4-yl)glycerol 3-phosphate + 5-amino-1-(5-phospho-beta-D-ribosyl)imidazole-4-carboxamide + L-glutamate + H(+) [RHEA:24793]
  L-glutamine + H2O = L-glutamate + NH4(+) [RHEA:15889]
Step 6 of 9: imidazoleglycerol-phosphate dehydratase (EC 4.2.1.19). Genes: hisB (Sya03_27100, A0A8J4DJL7)
  D-erythro-1-(imidazol-4-yl)glycerol 3-phosphate = 3-(imidazol-4-yl)-2-oxopropyl phosphate + H2O [RHEA:11040]
Step 7 of 9: histidinol-phosphate transaminase (EC 2.6.1.9). Genes: hisC (Sya03_27110, A0A8J4DJI3)
  L-histidinol phosphate + 2-oxoglutarate = 3-(imidazol-4-yl)-2-oxopropyl phosphate + L-glutamate [RHEA:23744]
Step 8 of 9: histidinol-phosphatase (EC 3.1.3.15). Genes: hisN (Sya03_04050, A0A8J3Y3L0)
  L-histidinol phosphate + H2O = L-histidinol + phosphate [RHEA:14465]
Step 9 of 9: histidinol dehydrogenase (EC 1.1.1.23). Genes: hisD (Sya03_27120, A0A8J4DJU7)
  L-histidinol + 2 NAD(+) + H2O = L-histidine + 2 NADH + 3 H(+) [RHEA:20641]
